A KEGG organism pathway
Organism: Dehalogenimonas lykanthroporepellens (Prokaryotes > Bacteria > Chloroflexota > Dehalogenimonas)
Genes are placed on KEGG's reference pathway by orthology. The organism may not use every step.

Genes
  Dehly_0980: single-stranded-DNA-specific exonuclease RecJ [K07462; EC 3.1.-.-]
  Dehly_0754: single-strand binding protein [K03111]
  Dehly_0459: DNA repair protein RecO [K03584]
  Dehly_0463: recombination protein RecR [K06187]
  Dehly_1345: recA protein [K03553]
  Dehly_0095: DNA polymerase I [K02335; EC 2.7.7.7]
  Dehly_1142: Holliday junction DNA helicase RuvA [K03550]
  Dehly_0738: Holliday junction DNA helicase RuvB [K03551; EC 5.6.2.4]
  Dehly_0208: crossover junction endodeoxyribonuclease RuvC [K01159; EC 3.1.21.10]
  Dehly_0937: ATP-dependent DNA helicase RecG [K03655; EC 5.6.2.4]
  Dehly_1690: UvrD/REP helicase [K03581; EC 3.1.11.5]
  Dehly_1577: DNA polymerase III, alpha subunit [K02337; EC 2.7.7.7]
  Dehly_0949: DNA polymerase III, beta subunit [K02338; EC 2.7.7.7]
  Dehly_1187: DNA polymerase III beta chain [K02338; EC 2.7.7.7]
  Dehly_0465: DNA polymerase III, subunits gamma and tau [K02343; EC 2.7.7.7]
  Dehly_1505: DNA polymerase III, delta subunit [K02340; EC 2.7.7.7]
  Dehly_0693: DNA-directed DNA polymerase, delta prime subunit [K02341; EC 2.7.7.7]
  Dehly_0536: DNA polymerase III, epsilon subunit [K02342; EC 2.7.7.7]
  Dehly_1471: primosomal protein N' [K04066; EC 5.6.2.4]

This pathway is Homologous recombination - Dehalogenimonas lykanthroporepellens.
KEGG pathway dly03440
Class: Genetic Information Processing > Replication and repair
